Menaquinone biosynthesis in Lentibacillus amyloliquefaciens LAM0015

Genome GCF_001307805.1 (Bacilli); 7 of 12 orthologous groups present.

- MenF, Isochorismate synthase (COG1169; EC 5.4.4.2): AOX59_RS00675 (WP_068440391.1, 467 aa)
  chorismate = isochorismate
- MenD, 2-succinyl-5-enolpyruvyl-6-hydroxy-3-cyclohexene-1-carboxylate synthase (COG1165; EC 2.2.1.9): AOX59_RS00680 (WP_068440394.1, 580 aa)
  isochorismate + 2-oxoglutarate + H(+) = 5-enolpyruvoyl-6-hydroxy-2-succinyl-cyclohex-3-ene-1-carboxylate + CO2
- MenH, 2-succinyl-6-hydroxy-2,4-cyclohexadiene-1-carboxylate synthase (COG0596; EC 4.2.99.20): AOX59_RS00685 (WP_068440397.1, 272 aa), AOX59_RS02090 (WP_237049251.1, 320 aa), AOX59_RS02850 (WP_068441550.1, 293 aa), AOX59_RS03385 (WP_068441846.1, 287 aa), AOX59_RS09285 (WP_169792873.1, 87 aa)
  5-enolpyruvoyl-6-hydroxy-2-succinyl-cyclohex-3-ene-1-carboxylate = (1R,6R)-6-hydroxy-2-succinyl-cyclohexa-2,4-diene-1-carboxylate + pyruvate
- MenE/FadK, O-succinylbenzoic acid-CoA ligase (COG0318; EC 6.2.1.26): AOX59_RS02260 (WP_068441247.1, 496 aa), AOX59_RS04285 (WP_068442313.1, 544 aa), AOX59_RS06280 (WP_068443392.1, 562 aa), AOX59_RS07370 (WP_068443980.1, 530 aa), AOX59_RS09410 (WP_068445000.1, 534 aa), AOX59_RS10160 (WP_068445262.1, 577 aa), AOX59_RS15105 (WP_179946411.1, 539 aa), AOX59_RS18550 (WP_169792892.1, 443 aa), AOX59_RS19380 (WP_237049447.1, 66 aa)
  2-succinylbenzoate + ATP + CoA = 2-succinylbenzoyl-CoA + AMP + diphosphate
- FadM, 1,4-dihydroxy-2-naphthoyl-CoA hydrolase (COG0824; EC 3.1.2.28): AOX59_RS04220 (WP_082684124.1, 141 aa), AOX59_RS06225 (WP_068443360.1, 147 aa), AOX59_RS10155 (WP_068445260.1, 158 aa), AOX59_RS16660 (WP_068447187.1, 156 aa)
  1,4-dihydroxy-2-naphthoyl-CoA + H2O = 1,4-dihydroxy-2-naphthoate + CoA + H(+)
- MenA, 1,4-dihydroxy-2-naphthoate polyprenyltransferase (COG1575; EC 2.5.1.74): AOX59_RS00670 (WP_068440389.1, 309 aa), AOX59_RS07575 (WP_068444110.1, 308 aa)
  an all-trans-polyprenyl diphosphate + 1,4-dihydroxy-2-naphthoate + H(+) = a 2-demethylmenaquinol + CO2 + diphosphate
- MtnN, Futalosine hydrolase (COG0775; EC 3.2.2.26): AOX59_RS05790 (WP_068443116.1, 229 aa)
  futalosine + H2O = dehypoxanthine futalosine + hypoxanthine
Not found in this genome: MenC (COG1441), MenB (COG0447), MqnA (COG1427), Add (COG1816), MqnD (COG2107)
